SNARE interactions in vesicular transport - Fulmarus glacialis (Northern fulmar)
KEGG pathway fga04130
Organism: Fulmarus glacialis (Northern fulmar) (Eukaryotes > Animals > Birds > other Neoaves)
Genes are placed on KEGG's reference pathway by orthology. The organism may not use every step.
Class: Genetic Information Processing > Folding, sorting and degradation

Interactions and regulation (reference wiring, genes placed by orthology):
Key: -> activation, -| inhibition, => induced expression, =| repressed expression, --- binding, -+- dissociation, ..> indirect effect, -/- lost interaction, ... state change.
VAMP1/VAMP2/104070977 [VAMP3] -> the complex of SNAP23 + STX2
VAMP4 -> the complex of SNAP23 + STX2
VAMP4 -> the complex of STX16 + STX6 + VTI1A/VTI1B
BET1L/BET1 -> the complex of SEC22B + GOSR2
SEC22B -> the complex of BNIP1 + USE1 + STX18

Genes:
STX2 (104081673): syntaxin-2 isoform X1 [K08486]
STX19 (104069313): syntaxin-19 [K08487]
STX11 (104069317): syntaxin-11 [K08487]
STX7 (104080843): syntaxin-7 [K08488]
STX16 (104071628): syntaxin-16 [K08489]
STX17 (104084151): syntaxin-17 [K08491]
STX18 (104077966): syntaxin-18 [K08492]
VTI1A (104074799): vesicle transport through interaction with t-SNAREs homolog 1A [K08493]
VTI1B (104077925): vesicle transport through interaction with t-SNAREs homolog 1B [K08493]
GOSR1 (104074544): Golgi SNAP receptor complex member 1 [K08495]
GOSR2 (104079513): Golgi SNAP receptor complex member 2 [K08496]
BNIP1 (104070940): vesicle transport protein SEC20 [K08497]
STX6 (104073728): syntaxin-6 [K08498]
STX8 (104076766): syntaxin-8 [K08501]
BET1L (104076704): LOW QUALITY PROTEIN: BET1-like protein [K08504]
BET1 (104079940): BET1 homolog [K08504]
USE1 (104078652): vesicle transport protein USE1 [K08507]
SNAP23 (104084018): synaptosomal-associated protein 23 isoform X1 [K08508]
SNAP29 (104069727): synaptosomal-associated protein 29 [K08509]
VAMP1 (104083933): vesicle-associated membrane protein 1 [K08510]
VAMP2 (104072201): vesicle-associated membrane protein 2 [K13504]
104070977: vesicle-associated membrane protein 3-like [K13505]
VAMP4 (104080913): vesicle-associated membrane protein 4 [K08513]
VAMP7 (104071447): vesicle-associated membrane protein 7 isoform X1 [K08515]
SEC22B (104077638): vesicle-trafficking protein SEC22b [K08517]
